MapMan bin: RNA biosynthesis > transcriptional regulation > MYB  transcription factor superfamily > transcription factor (REVEILLE)
Species: Manihot esculenta
Database: MapMan bin assignment (MapMan store resource 540)
Identifier: 15.5.2.4
Parent bin: RNA biosynthesis > transcriptional regulation > MYB  transcription factor superfamily

Genes assigned to this bin (9):
- LOC110618120 (protein REVEILLE 6)
- LOC110602723 (protein REVEILLE 1)
- LOC110615123 (protein REVEILLE 6)
- LOC110621953 (protein REVEILLE 8)
- LOC110613955 (protein LATE ELONGATED HYPOCOTYL)
- LOC110614811 (protein LATE ELONGATED HYPOCOTYL)
- LOC110615843 (protein REVEILLE 6)
- LOC110600081 (protein REVEILLE 1)
- LOC110630637 (protein REVEILLE 6)
